oxidized GTP and dGTP detoxification

Organism: Prunus avium
Source: SweetcherryCyc enzyme list, placed on PMN pathways by enzyme name (computationally predicted pathway/genome database)

Identifier: PWY-6502
Synonyms: oxidized GTP and dGTP detoxification I; oxidized guanosine triphosphate and deoxyguanosine triphosphate detoxification I; 8-oxo-7,8-dihydro-guanosine-triphosphate and 8-oxo-7,8-dihydro-deoxyguanosine-triphosphate I
Pathway class: Metabolic Clusters; 8-oxo-GTP and 8-oxo-dGTP Detoxification
Evidence in the reference record: experimental

Summary (from the reference record of this pathway):
General background Maintenance of genomic and transcriptomic integrity is a vital goal of all organisms. Cells are often subjected to reactive oxygen species (ROS), such as hydroxyl radical, that can arise from due to oxidative stress, ionizing radiation, and certain aspects of normal cellular metabolism. These ROS can modify nucletide bases and cause problems during DNA replication and RNA transcription. This damage can occur on free nucleotides or in the context of DNA or RNA macromolecules. Organisms have evolved several strategies for trying to combat the damage that can be caused by oxidative stress, including this pathway that is involved in eliminating a source of potentially mutagenic nucleotides before they can be used for DNA replication or mRNA transcription. Oxidation of the free GTP and dGTP can occur spontaneously in cells when a hydroxyl radical attacks the C8 position of the purine base guanine [PMID 16863995]. If the 8-oxo-7,8-dihydro-2'-dGTP is incorporated into DNA, it can mispair with a C or an A and lead to G:C ->T:A or A:T -> C:G transversions respectively, although the A:T to C:G transversion seems to be more common in vivo ([PMID 1309939]). Similarly, an 8-oxo-7,8-dihydro-2'-GTP can be incorrectly incorporated opposite an adenosine residue during RNA transcription [PMID 17804481]. To prevent these errors, a Nudix hydrolase acts to remove a pyrophophate group from the oxidized nucelotides, thus, rendering them incompetent for incorporation into DNA or RNA. It is important to note that there is evidence from humans that 8-oxo-7,8-dihydro-2'-dGMP cannot be re-phosphorylated by the guanylate kinase enzyme [PMID 7819228]. Oxidized (d)GTP appears to be a potentially major source of genetic lesions. Both mutant E.coli and eukaryotes show marked increases in DNA and RNA errors when this pathway is blocked. And the errors caused by the failure of this pathway may be linked to cancer and other DNA-damage related diseases [PMID 1309939, 17804481]. About this pathway The ROS-induced steps shown in this pathway occur spontaneously. The subsequent de-toxification of the damaged free nucleotides is carried out by the members of the Nudix family of hydrolases. MutT from E.coli was the first characterized protein shown to have this protective pyrophosphatase activity [PMID 9311918]. Homologs of this protein have been functionally characterized in species as distantly related as humans [PMID 1332067], the yeast S. cerevisiae [PMID 15475388], and Arabidopsis plants [PMID 15878881, 17804481] suggesting that this is a widely conserved pathway for preventing genomic and transcriptomic errors in the presence of ROS. In humans, 8-oxo-dGMP is further degraded to 8-oxo-deoxyguanosine which can exit through the cell membrane, and end up in the urine where it is used as a diagnostic measurement of oxidative stress [PMID 7819228]. It is unclear what downstream steps are used to remove or recycle 8-oxo-GMP or 8-oxo-dGMP in other organisms.

Reaction steps:
1. GTP + 2 hydroxyl radical => 8-oxo-GTP + H2O (RXN-11409; spontaneous)
2. 8-oxo-GTP + H2O => H+ + 8-oxo-GMP + diphosphate (EC 3.6.1.55; RXN-11397)
   no enzyme is linked to this step in the database
3. dGTP + 2 hydroxyl radical => 8-oxo-dGTP + H2O (RXN-11410; spontaneous)
4. 8-oxo-dGTP + H2O => H+ + 8-oxo-dGMP + diphosphate (EC 3.6.1.55; RXN-11396)
   enzyme: 8-oxo-dGTP diphosphatase, encoded by PAV_SC0000588.1_G840.1.MK

Genes (1): NUDX1
